N-acetylmuramate degradation in Youngiibacter fragilis 232.1

Class: Amino-sugar metabolism. Proteins placed by automatic annotation (unreviewed entries).

Member: N-acetylmuramic acid 6-phosphate etherase (EC 4.2.1.126). Genes: murQ (T472_0208730, V7I7P1)
  N-acetyl-D-muramate 6-phosphate + H2O = N-acetyl-D-glucosamine 6-phosphate + (R)-lactate [RHEA:26410]
